Pyridoxal 5'-phosphate salvage in Paracellulophaga baltica

Class: Cofactor metabolism. Proteins placed by automatic annotation (unreviewed entries).

Sub-pathway: pyridoxal 5'-phosphate from pyridoxine 5'-phosphate
Step 1 of 1: pyridoxal 5'-phosphate synthase (EC 1.4.3.5). Genes: pdxH (SAMN04487992_10743, A0A1G7I5E2)
  pyridoxine 5'-phosphate + O2 = pyridoxal 5'-phosphate + H2O2 [RHEA:15149]
  pyridoxamine 5'-phosphate + O2 + H2O = pyridoxal 5'-phosphate + H2O2 + NH4(+) [RHEA:15817]
